Malonyl-CoA biosynthesis in Novipirellula aureliae

Class: Lipid metabolism. Proteins placed by automatic annotation (unreviewed entries).

Sub-pathway: malonyl-CoA from acetyl-CoA
Step 1 of 1: biotin carboxylase (EC 6.3.4.14). Genes: accC (Q31b_40310, A0A5C6DNT9)
  N(6)-biotinyl-L-lysyl-[protein] + hydrogencarbonate + ATP = N(6)-carboxybiotinyl-L-lysyl-[protein] + ADP + phosphate + H(+) [RHEA:13501]
Step 1 of 1: acetyl-CoA carboxytransferase (EC 2.1.3.15). Genes: accD (Q31b_44880, A0A5C6DSD8), accA (Q31b_14120, A0A5C6E4W0)
  N(6)-carboxybiotinyl-L-lysyl-[protein] + acetyl-CoA = N(6)-biotinyl-L-lysyl-[protein] + malonyl-CoA [RHEA:54728]
